Histidine metabolism in Geobacter daltonii FRC 32
Subsystem of EMBL GEMs Geobacter daltonii FRC 32, a genome-scale metabolic model of Geobacter daltonii FRC 32. It holds 10 reactions and 13 genes.
The model file names no subsystems; reactions are grouped by the subsystem or pathway that their identifiers have in BiGG, VMH, KEGG or MetaCyc, so a group may be only a fragment of its pathway.

1. Phosphoribosylpyrophosphate synthetase (PRPPS), EC 2.7.6.1
   ATP + Alpha-D-Ribose 5-phosphate ⇌ AMP + H+ + 5-Phospho-alpha-D-ribose 1-diphosphate  (cytosol)
   Genes: WP_012645709.1 or WP_012646653.1

2. ATP phosphoribosyltransferase (ATPPRT), EC 2.4.2.17
   ATP + 5-Phospho-alpha-D-ribose 1-diphosphate → Diphosphate + 1-(5-Phosphoribosyl)-ATP  (cytosol)
   Genes: WP_012645781.1 or WP_012647172.1

3. Phosphoribosyl-ATP pyrophosphatase (PRATPP), EC 3.6.1.31
   H2O + 1-(5-Phosphoribosyl)-ATP → H+ + Diphosphate + 1-(5-Phosphoribosyl)-AMP  (cytosol)
   Genes: WP_012645787.1 or WP_012647171.1

4. Phosphoribosyl-AMP cyclohydrolase (PRAMPC), EC 3.5.4.19
   H2O + 1-(5-Phosphoribosyl)-AMP → 1-(5-Phosphoribosyl)-5-[(5-phosphoribosylamino)methylideneamino]imidazole-4-carboxamide  (cytosol)
   Genes: WP_012647171.1

5. 1-(5-phosphoribosyl)-5-[(5-phosphoribosylamino)methylideneamino)imidazole-4-carboxamide isomerase (PRMICI), EC 5.3.1.16
   1-(5-Phosphoribosyl)-5-[(5-phosphoribosylamino)methylideneamino]imidazole-4-carboxamide ⇌ 5-[(5-phospho-1-deoxyribulos-1-ylamino)methylideneamino]-1-(5-phosphoribosyl)imidazole-4-carboxamide  (cytosol)
   Genes: WP_012645785.1

6. Imidazole-glycerol-3-phosphate synthase (IG3PS), EC 4.1.3.-
   L-Glutamine + 5-[(5-phospho-1-deoxyribulos-1-ylamino)methylideneamino]-1-(5-phosphoribosyl)imidazole-4-carboxamide → 5-Amino-1-(5-Phospho-D-ribosyl)imidazole-4-carboxamide + D-erythro-1-(Imidazol-4-yl)glycerol 3-phosphate + L-Glutamate + H+  (cytosol)
   Genes: WP_012645784.1 and WP_012645786.1

7. Imidazoleglycerol-phosphate dehydratase (IGPDH), EC 4.2.1.19
   D-erythro-1-(Imidazol-4-yl)glycerol 3-phosphate → H2O + 3-(Imidazol-4-yl)-2-oxopropyl phosphate  (cytosol)
   Genes: WP_012645783.1

8. Histidinol-phosphate transaminase (HSTPT), EC 2.6.1.9
   L-Glutamate + 3-(Imidazol-4-yl)-2-oxopropyl phosphate → 2-Oxoglutarate + L-Histidinol phosphate  (cytosol)
   Genes: WP_012645514.1

9. Histidinol-phosphatase (HISTP), EC 3.1.3.15
   H2O + L-Histidinol phosphate → L-Histidinol + Phosphate  (cytosol)
   Genes: WP_012646908.1

10. Histidinol dehydrogenase (HISTD), EC 1.1.1.23
   H2O + L-Histidinol + 2 NAD+ → 3 H+ + L-Histidine + 2 NADH  (cytosol)
   Genes: WP_012645782.1